Selenocysteinyl-tRNA(Sec) biosynthesis in Atopobium minutum 10063974

Class: Aminoacyl-tRNA biosynthesis. Proteins placed by automatic annotation (unreviewed entries).

Sub-pathway: L-seryl-tRNA(Sec) from L-serine and tRNA(Sec)
Step 1 of 1: serine--tRNA ligase (EC 6.1.1.11). Genes: serS (HMPREF1091_00126, N2BVE9)
  tRNA(Ser) + L-serine + ATP = L-seryl-tRNA(Ser) + AMP + diphosphate + H(+) [RHEA:12292]
  tRNA(Sec) + L-serine + ATP = L-seryl-tRNA(Sec) + AMP + diphosphate + H(+) [RHEA:42580]
